# RNA biosynthesis > transcriptional regulation > C2C2 transcription factor superfamily > GATA trancription factor families

Organism: Lupinus albus
Source: MapMan bin assignment (PLAZA 5.0)

RNA biosynthesis > transcriptional regulation > C2C2 transcription factor superfamily > GATA trancription factor families > transcription factor (A/B-GATA) (33):
- Lalb_Chr01g0004341
- Lalb_Chr01g0013141
- Lalb_Chr01g0021751
- Lalb_Chr02g0142221
- Lalb_Chr03g0025381
- Lalb_Chr03g0040841
- Lalb_Chr04g0262921
- Lalb_Chr05g0212491
- Lalb_Chr05g0212781
- Lalb_Chr06g0162391
- Lalb_Chr07g0180811
- Lalb_Chr08g0232061
- Lalb_Chr08g0243021
- Lalb_Chr09g0321981
- Lalb_Chr09g0322361
- Lalb_Chr11g0064521
- Lalb_Chr12g0200991
- Lalb_Chr13g0298321
- Lalb_Chr13g0299731
- Lalb_Chr14g0364421
- Lalb_Chr15g0089331
- Lalb_Chr16g0377801
- Lalb_Chr18g0045981
- Lalb_Chr19g0128731
- Lalb_Chr19g0129731
- Lalb_Chr19g0137181
- Lalb_Chr21g0306121
- Lalb_Chr22g0350281
- Lalb_Chr22g0359311
- Lalb_Chr22g0360951
- Lalb_Chr23g0272651
- Lalb_Chr24g0394671
- Lalb_Chr25g0280101

RNA biosynthesis > transcriptional regulation > C2C2 transcription factor superfamily > GATA trancription factor families > transcription factor (C-GATA) (6):
Lalb_Chr23g0269981, Lalb_Chr10g0102761, Lalb_Chr17g0344611, Lalb_Chr09g0326931, Lalb_Chr11g0064891, Lalb_Chr23g0269991

RNA biosynthesis > transcriptional regulation > C2C2 transcription factor superfamily > GATA trancription factor families > transcription factor (D-GATA) (5):
Lalb_Chr09g0329841, Lalb_Chr09g0324191, Lalb_Chr16g0379361, Lalb_Chr05g0220951, Lalb_Chr16g0386461

Identifier: 15.5.1.3
Parent bin: RNA biosynthesis > transcriptional regulation > C2C2 transcription factor superfamily
Child terms with annotated genes: RNA biosynthesis > transcriptional regulation > C2C2 transcription factor superfamily > GATA trancription factor families > transcription factor (A/B-GATA) (33); RNA biosynthesis > transcriptional regulation > C2C2 transcription factor superfamily > GATA trancription factor families > transcription factor (C-GATA) (6); RNA biosynthesis > transcriptional regulation > C2C2 transcription factor superfamily > GATA trancription factor families > transcription factor (D-GATA) (5)
